MapMan bin: Protein homeostasis > ubiquitin-proteasome system > ubiquitin-fold protein conjugation > Cullin-based ubiquitylation complexes > CUL3-BTB E3 ubiquitin ligase complexes > BTB/POZ substrate adaptor activities > substate adaptor (FBL)
Species: Digitaria exilis
Database: MapMan bin assignment (PLAZA 5.0)
Identifier: 19.2.2.8.2.2.3
Parent bin: Protein homeostasis > ubiquitin-proteasome system > ubiquitin-fold protein conjugation > Cullin-based ubiquitylation complexes > CUL3-BTB E3 ubiquitin ligase complexes > BTB/POZ substrate adaptor activities

Genes assigned to this bin (2):
- Dexi5A01G0040080
- Dexi5B01G0039760
